Organism: Microterricola gilva. Proteins placed by automatic annotation (unreviewed entries).

Sub-pathway: L-ectoine from L-aspartate 4-semialdehyde
Step 1 of 3: diaminobutyrate--2-oxoglutarate transaminase (EC 2.6.1.76). Genes: EV379_2777 (A0A4Q8AQD2)
  L-2,4-diaminobutanoate + 2-oxoglutarate = L-aspartate 4-semialdehyde + L-glutamate [RHEA:11160]

Pathway: ectoine biosynthesis (amine and polyamine biosynthesis) in Microterricola gilva.
